Organism: Capsella rubella
Source: PlantRegMap
Method: promoter motif matches that lie in conserved elements or pass the FunTFBS conservation filter

Targets with a functional binding site (FunTFBS) (8):
Carubv10010013m.g, Carubv10010935m.g, Carubv10012375m.g, Carubv10015282m.g, Carubv10016978m.g, Carubv10019524m.g, Carubv10019715m.g, Carubv10022709m.g

Targets with a motif in a conserved element (44):
Carubv10001181m.g Carubv10002026m.g Carubv10002163m.g Carubv10002179m.g Carubv10002657m.g Carubv10002688m.g Carubv10005083m.g Carubv10007866m.g Carubv10008382m.g Carubv10008520m.g Carubv10008745m.g Carubv10010052m.g Carubv10010160m.g Carubv10010252m.g Carubv10011292m.g Carubv10011628m.g Carubv10011770m.g Carubv10012753m.g Carubv10012765m.g Carubv10012828m.g Carubv10012867m.g Carubv10014524m.g Carubv10014620m.g Carubv10016033m.g Carubv10016167m.g
Carubv10017001m.g Carubv10017267m.g Carubv10018151m.g Carubv10018879m.g Carubv10019089m.g Carubv10019419m.g Carubv10019974m.g Carubv10020757m.g Carubv10021053m.g Carubv10021123m.g Carubv10021286m.g Carubv10022245m.g Carubv10023789m.g Carubv10025157m.g Carubv10026284m.g Carubv10026311m.g Carubv10027579m.g Carubv10027583m.g Carubv10028613m.g

Regulon: Carubv10026931m.g targets
